Glycerophospholipid metabolism in Thermoclostridium caenicola

Class: Membrane lipid metabolism. Proteins placed by automatic annotation (unreviewed entries).

Member: glycerol-3-phosphate dehydrogenase [NAD(P)(+)] (EC 1.1.1.94); glycerol-3-phosphate dehydrogenase (NAD(+)) (EC 1.1.1.8). Genes: gpsA (SAMN05444373_102911, A0A1M6H3S2)
  sn-glycerol 3-phosphate + NAD(+) = dihydroxyacetone phosphate + NADH + H(+) [RHEA:11092]
  sn-glycerol 3-phosphate + NADP(+) = dihydroxyacetone phosphate + NADPH + H(+) [RHEA:11096]
